L-proline biosynthesis in Lactococcus termiticola

Class: Amino-acid biosynthesis. Proteins placed by automatic annotation (unreviewed entries).

Sub-pathway: L-glutamate 5-semialdehyde from L-glutamate
Step 1 of 2: glutamate 5-kinase (EC 2.7.2.11). Genes: proB (NtB2_00319, A0A2R5HIM8)
  L-glutamate + ATP = L-glutamyl 5-phosphate + ADP [RHEA:14877]
Step 2 of 2: glutamate-5-semialdehyde dehydrogenase (EC 1.2.1.41). Genes: proA (NtB2_00409, A0A2R5HIT1)
  L-glutamate 5-semialdehyde + phosphate + NADP(+) = L-glutamyl 5-phosphate + NADPH + H(+) [RHEA:19541]

Sub-pathway: L-proline from L-glutamate 5-semialdehyde
Step 1 of 1: pyrroline-5-carboxylate reductase (EC 1.5.1.2). Genes: proC (NtB2_01171, A0A2R5HG92)
  L-proline + NADP(+) = (S)-1-pyrroline-5-carboxylate + NADPH + 2 H(+) [RHEA:14109]
  L-proline + NAD(+) = (S)-1-pyrroline-5-carboxylate + NADH + 2 H(+) [RHEA:14105]
